Organism: Mus musculus (translated from human by orthology)
Evidence: text mining, prediction, high-throughput screens or automatic expansion of pathway diagrams; not curated as such by hand

Text-mined or predicted regulation:
1. Transcription factors without a cited paper, each regulates transcription of [this gene product]: Ctcf, Ets1, Foxp1, Hnf4a, Tfap2c, Znf263 [PAZAR, DoRothEA confidence D]

Target: 1700020L24Rik
Identifier: Q8C1R3
Protein name: Plakoglobin-binding and degradation factor